Phospholipid metabolism in Ehrlichia minasensis

Class: Lipid metabolism. Proteins placed by automatic annotation (unreviewed entries).

Member: acyl phosphate:glycerol-3-phosphate acyltransferase (EC 2.3.1.275). Genes: plsY (DRF75_01860, A0A4Q6IC13)
  an acyl phosphate + sn-glycerol 3-phosphate = a 1-acyl-sn-glycero-3-phosphate + phosphate [RHEA:34075]
Member: phosphate acyltransferase (EC 2.3.1.274). Genes: plsX (DRF75_00205, A0A4Q6I7B3)
  a fatty acyl-[ACP] + phosphate = an acyl phosphate + holo-[ACP] [RHEA:42292]
